Fatty acid biosynthesis in Thermodesulforhabdus norvegica

Class: Lipid metabolism. Proteins placed by automatic annotation (unreviewed entries).

Member: beta-ketoacyl-[acyl-carrier-protein] synthase III (EC 2.3.1.180). Genes: fabH (SAMN05660836_01397, A0A1I4TGE7)
  malonyl-[ACP] + acetyl-CoA + H(+) = 3-oxobutanoyl-[ACP] + CO2 + CoA [RHEA:12080]
Member: 3-oxoacyl-[acyl-carrier-protein] reductase (EC 1.1.1.100). Genes: SAMN05660836_01220 (A0A1I4SXI2)
  a (3R)-hydroxyacyl-[ACP] + NADP(+) = a 3-oxoacyl-[ACP] + NADPH + H(+) [RHEA:17397]
Member: beta-ketoacyl-[acyl-carrier-protein] synthase I (EC 2.3.1.41); beta-ketoacyl-[acyl-carrier-protein] synthase II (EC 2.3.1.179). Genes: SAMN05660836_01221 (A0A1I4SXJ8)
  a fatty acyl-[ACP] + malonyl-[ACP] + H(+) = a 3-oxoacyl-[ACP] + holo-[ACP] + CO2 [RHEA:22836]
  (9Z)-hexadecenoyl-[ACP] + malonyl-[ACP] + H(+) = 3-oxo-(11Z)-octadecenoyl-[ACP] + holo-[ACP] + CO2 [RHEA:55040]
Other members. Genes: acpP (SAMN05660836_00141, A0A1I4QNY3)
